Galactose metabolism in Paenibacillus swuensis

Class: Carbohydrate metabolism. Proteins placed by automatic annotation (unreviewed entries).

Member: galactokinase (EC 2.7.1.6). Genes: galK (SY83_12655, A0A172TJA5)
  alpha-D-galactose + ATP = alpha-D-galactose 1-phosphate + ADP + H(+) [RHEA:13553]
Member: UDP-glucose--hexose-1-phosphate uridylyltransferase (EC 2.7.7.12). Genes: galT (SY83_12645, A0A172TJ39)
  alpha-D-galactose 1-phosphate + UDP-alpha-D-glucose = alpha-D-glucose 1-phosphate + UDP-alpha-D-galactose [RHEA:13989]
Member: UDP-glucose 4-epimerase (EC 5.1.3.2). Genes: SY83_08170 (A0A172TGT1), SY83_12650 (A0A172TJM5)
  UDP-alpha-D-glucose = UDP-alpha-D-galactose [RHEA:22168]
